Lysine degradation - Polypterus senegalus (gray bichir)
KEGG pathway psex00310
Organism: Polypterus senegalus (gray bichir) (Eukaryotes > Animals > Fishes > other Actinopterygii)
Derived from the reference map by orthology, which does not show that the pathway is active here.
Class: Metabolism > Amino acid metabolism

Lysine degradation, lysine => saccharopine => acetoacetyl-CoA (module M00032, complete in this genome):
(1) L-Lysine => N6-(L-1,3-Dicarboxypropyl)-L-lysine. N6-(L-1,3-Dicarboxypropyl)-L-lysine + NADP+ + H2O <=> L-Lysine + 2-Oxoglutarate + NADPH + H+ (R00716, EC 1.5.1.8). Catalysed by alpha-aminoadipic semialdehyde synthase: aass (120533967).
(2) N6-(L-1,3-Dicarboxypropyl)-L-lysine <=> L-2-Aminoadipate 6-semialdehyde. N6-(L-1,3-Dicarboxypropyl)-L-lysine + NAD+ + H2O <=> L-Glutamate + L-2-Aminoadipate 6-semialdehyde + NADH + H+ (R02313, EC 1.5.1.9). Catalysed by alpha-aminoadipic semialdehyde synthase: aass.
(3) L-2-Aminoadipate 6-semialdehyde => L-2-Aminoadipate. L-2-Aminoadipate 6-semialdehyde + NAD+ + H2O <=> L-2-Aminoadipate + NADH + H+ (R03102, EC 1.2.1.31). Catalysed by aldehyde dehydrogenase family 7 member A1: aldh7a1 (120532717). Alternatively: L-2-Aminoadipate 6-semialdehyde + NADP+ + H2O <=> L-2-Aminoadipate + NADPH + H+ (R03103, EC 1.2.1.31). Catalysed by aldehyde dehydrogenase family 7 member A1: aldh7a1.
(4) L-2-Aminoadipate <=> 2-Oxoadipate. L-2-Aminoadipate + 2-Oxoglutarate <=> 2-Oxoadipate + L-Glutamate (R01939, EC 2.6.1.39). Catalysed by kynurenine/2-aminoadipate aminotransferase: aadat (120527631).
(5) 2-Oxoadipate + Enzyme N6-(lipoyl)lysine => [Dihydrolipoyllysine-residue succinyltransferase] S-glutaryldihydrolipoyllysine. 2-Oxoadipate + Enzyme N6-(lipoyl)lysine <=> [Dihydrolipoyllysine-residue succinyltransferase] S-glutaryldihydrolipoyllysine + CO2 (R01940, EC 1.2.4.-). Catalysed by 2-oxoadipate dehydrogenase E1 component: dhtkd1 (120534055). Alternatively: 2-Oxoadipate + Thiamin diphosphate <=> 4-Carboxy-1-hydroxybutyryl-ThPP + CO2 (R13166, EC 1.2.4.-). Catalysed by 2-oxoadipate dehydrogenase E1 component: dhtkd1. Then: 4-Carboxy-1-hydroxybutyryl-ThPP + Enzyme N6-(lipoyl)lysine <=> [Dihydrolipoyllysine-residue succinyltransferase] S-glutaryldihydrolipoyllysine + Thiamin diphosphate (R13167, EC 1.2.4.-). Catalysed by 2-oxoadipate dehydrogenase E1 component: dhtkd1.
(6) [Dihydrolipoyllysine-residue succinyltransferase] S-glutaryldihydrolipoyllysine => Glutaryl-CoA. Glutaryl-CoA + Enzyme N6-(dihydrolipoyl)lysine <=> CoA + [Dihydrolipoyllysine-residue succinyltransferase] S-glutaryldihydrolipoyllysine (R02571, EC 2.3.1.61). Catalysed by 2-oxoglutarate dehydrogenase E2 component (dihydrolipoamide succinyltransferase): dlst (120519134).
Alternative to steps 5-6: 2-Oxoadipate => Glutaryl-CoA. 2-Oxoadipate + CoA + NAD+ <=> Glutaryl-CoA + CO2 + NADH + H+ (R01933, EC 1.2.1.-). Catalysed by dihydrolipoyl dehydrogenase: dldh (120533962); 2-oxoglutarate dehydrogenase E2 component (dihydrolipoamide succinyltransferase): dlst; 2-oxoadipate dehydrogenase E1 component: dhtkd1.
(7) New starting compound: Enzyme N6-(dihydrolipoyl)lysine => Enzyme N6-(lipoyl)lysine. Enzyme N6-(dihydrolipoyl)lysine + NAD+ <=> Enzyme N6-(lipoyl)lysine + NADH + H+ (R07618, EC 1.8.1.4). Catalysed by dihydrolipoyl dehydrogenase: dldh.
(8) From the product of step 6: Glutaryl-CoA => Crotonoyl-CoA. Glutaryl-CoA + Electron-transferring flavoprotein <=> Crotonoyl-CoA + Reduced electron-transferring flavoprotein + CO2 (R02488, EC 1.3.8.6). Catalysed by glutaryl-CoA dehydrogenase: gcdha (120541156).
(9) Crotonoyl-CoA => (S)-3-Hydroxybutanoyl-CoA. (S)-3-Hydroxybutanoyl-CoA <=> Crotonoyl-CoA + H2O (R03026, EC 4.2.1.17). Catalysed by enoyl-CoA hydratase: echs1 (120541782); enoyl-CoA hydratase / 3-hydroxyacyl-CoA dehydrogenase / 3,2-trans-enoyl-CoA isomerase: ehhadh (120531176); enoyl-CoA hydratase / long-chain 3-hydroxyacyl-CoA dehydrogenase: 120525654.
(10) (S)-3-Hydroxybutanoyl-CoA <=> Acetoacetyl-CoA. (S)-3-Hydroxybutanoyl-CoA + NAD+ <=> Acetoacetyl-CoA + NADH + H+ (R01975, EC 1.1.1.35). Catalysed by 3-hydroxyacyl-CoA dehydrogenase: hadh (120532280); enoyl-CoA hydratase / 3-hydroxyacyl-CoA dehydrogenase / 3,2-trans-enoyl-CoA isomerase: ehhadh.

Further reactions:
Acetoacetyl-CoA => Acetyl-CoA. 2 Acetyl-CoA <=> CoA + Acetoacetyl-CoA (R00238, EC 2.3.1.9). Catalysed by acetyl-CoA C-acetyltransferase: acat2 (120516356), acat1 (120523303).
L-Pipecolate => (S)-2,3,4,5-Tetrahydropyridine-2-carboxylate. L-Pipecolate + Oxygen <=> (S)-2,3,4,5-Tetrahydropyridine-2-carboxylate + Hydrogen peroxide (R02204, EC 1.5.3.7). Catalysed by sarcosine oxidase / L-pipecolate oxidase: pipox (120531364).
Protein lysine => Procollagen 5-hydroxy-L-lysine. Protein lysine + 2-Oxoglutarate + Oxygen <=> Procollagen 5-hydroxy-L-lysine + Succinate + CO2 (R03376, EC 1.14.11.4). Catalysed by procollagen-lysine,2-oxoglutarate 5-dioxygenase 1: plod1a (120531069); procollagen-lysine,2-oxoglutarate 5-dioxygenase 2: plod2 (120533633); lysyl hydroxylase/galactosyltransferase/glucosyltransferase: plod3 (120525067).
Procollagen 5-hydroxy-L-lysine => 5-(D-Galactosyloxy)-L-lysine-procollagen. UDP-alpha-D-galactose + Procollagen 5-hydroxy-L-lysine <=> UDP + 5-(D-Galactosyloxy)-L-lysine-procollagen (R03380, EC 2.4.1.50). Catalysed by collagen beta-1,O-galactosyltransferase: colgalt2 (120514920), cercam (120535152), colgalt1a (120541105); lysyl hydroxylase/galactosyltransferase/glucosyltransferase: plod3.
L-Hydroxylysine => 5-Phosphooxy-L-lysine. GTP + L-Hydroxylysine <=> GDP + 5-Phosphooxy-L-lysine (R03378, EC 2.7.1.81). Catalysed by hydroxylysine kinase: hykk.2 (120536279).
5-Phosphooxy-L-lysine => L-2-Aminoadipate 6-semialdehyde. 5-Phosphooxy-L-lysine + H2O <=> L-2-Aminoadipate 6-semialdehyde + Ammonia + Orthophosphate (R10270, EC 4.2.3.134). Catalysed by 5-phosphonooxy-L-lysine phospho-lyase: phykpl (120541926).
Protein lysine => Protein N6-methyl-L-lysine. Protein lysine + S-Adenosyl-L-methionine <=> Protein N6-methyl-L-lysine + S-Adenosyl-L-homocysteine (R03875, EC 2.1.1.354, 2.1.1.355, 2.1.1.356, 2.1.1.357, 2.1.1.359, 2.1.1.360, 2.1.1.361, 2.1.1.364, 2.1.1.367, 2.1.1.370, 2.1.1.371, 2.1.1.60). Catalysed by [histone H3]-lysine9 N-methyltransferase (ecotropic virus integration site 1 protein): mecom (120532998); [histone H3]-lysine4 N-trimethyltransferase ASH1L: ash1l (120537978); [histone H3]-lysine4 N-trimethyltransferase MLL1: kmt2a (120536063); [histone H3]-lysine4 N-trimethyltransferase MLL3: kmt2ca (120529948); [histone H3]-lysine4 N-trimethyltransferase MLL5: kmt2e (120539610); [histone H3]-lysine9 N-trimethyltransferase SUV39H: 120542706; [histone H3]-lysine9 N-trimethyltransferase EHMT: ehmt2 (120539042), 120543003; [histone H3]-lysine4 N-trimethyltransferase SETD1: 120540822; [histone H3]-lysine36 N-trimethyltransferase: setd2 (120515800); [histone H3]-lysine36 N-dimethyltransferase NSD2: nsd2 (120527853); [histone H3]-lysine4 N-dimethyltransferase / [histone H3]-lysine27 N-dimethyltransferase: nsd3 (120539300); [histone H3]-lysine4/36 N-trimethyltransferase SMYD: smyd2a (120516248), smyd3 (120526002), 120532754; [histone H3]-lysine79 N-trimethyltransferase: dot1l (120537735); [histone H4]-lysine20 N-methyltransferase SETD8: kmt5aa (120540871); [histone H3]-lysine27 N-trimethyltransferase EZH2: ezh2 (120529475); [histone H3]-lysine4 N-methyltransferase: setd7 (120527812); [histone H3]-lysine9 N-trimethyltransferase PRDM2: prdm2b (120530977); [histone H3]-lysine36 N-dimethyltransferase SETMAR: setmar (120519381); [histone H3]-lysine36 N-dimethyltransferase NSD1: 120542612; [histone H3]-lysine27 N-trimethyltransferase EZH1: ezh1 (120518228); calmodulin-lysine N-methyltransferase: camkmt (120516382); [histone H4]-lysine20 N-methyltransferase PRDM6: prdm6 (120532709); [histone H3]-lysine4 N-trimethyltransferase PRDM7/9: 120536840; [histone H3]-lysine9 N-methyltransferase: prdm16 (120531070).
Protein N6-methyl-L-lysine => Protein N6,N6-dimethyl-L-lysine. S-Adenosyl-L-methionine + Protein N6-methyl-L-lysine <=> S-Adenosyl-L-homocysteine + Protein N6,N6-dimethyl-L-lysine (R04866, EC 2.1.1.354, 2.1.1.355, 2.1.1.356, 2.1.1.357, 2.1.1.359, 2.1.1.360, 2.1.1.362, 2.1.1.370, 2.1.1.371, 2.1.1.60). Catalysed by [histone H3]-lysine4 N-trimethyltransferase ASH1L: ash1l; [histone H3]-lysine4 N-trimethyltransferase MLL1: kmt2a; [histone H3]-lysine4 N-trimethyltransferase MLL3: kmt2ca; [histone H3]-lysine4 N-trimethyltransferase MLL5: kmt2e; [histone H3]-lysine9 N-trimethyltransferase SUV39H: 120542706; [histone H3]-lysine9 N-trimethyltransferase EHMT: ehmt2, 120543003; [histone H3]-lysine4 N-trimethyltransferase SETD1: 120540822; [histone H3]-lysine36 N-trimethyltransferase: setd2; [histone H3]-lysine36 N-dimethyltransferase NSD2: nsd2; [histone H3]-lysine4 N-dimethyltransferase / [histone H3]-lysine27 N-dimethyltransferase: nsd3; [histone H3]-lysine4/36 N-trimethyltransferase SMYD: smyd2a, smyd3, 120532754; [histone H3]-lysine79 N-trimethyltransferase: dot1l; [histone H4]-N-methyl-L-lysine20 N-methyltransferase: kmt5b (120516912); [histone H3]-lysine27 N-trimethyltransferase EZH2: ezh2; [histone H3]-lysine9 N-trimethyltransferase PRDM2: prdm2b; [histone H3]-lysine36 N-dimethyltransferase SETMAR: setmar; [histone H3]-lysine36 N-dimethyltransferase NSD1: 120542612; [histone H3]-lysine27 N-trimethyltransferase EZH1: ezh1; calmodulin-lysine N-methyltransferase: camkmt; [histone H3]-lysine4 N-trimethyltransferase PRDM7/9: 120536840.
Protein N6,N6-dimethyl-L-lysine => Protein N6,N6,N6-trimethyl-L-lysine. S-Adenosyl-L-methionine + Protein N6,N6-dimethyl-L-lysine <=> S-Adenosyl-L-homocysteine + Protein N6,N6,N6-trimethyl-L-lysine (R04867, EC 2.1.1.354, 2.1.1.355, 2.1.1.356, 2.1.1.359, 2.1.1.360, 2.1.1.366, 2.1.1.60). Catalysed by [histone H3]-lysine4 N-trimethyltransferase ASH1L: ash1l; [histone H3]-lysine4 N-trimethyltransferase MLL1: kmt2a; [histone H3]-lysine4 N-trimethyltransferase MLL3: kmt2ca; [histone H3]-lysine4 N-trimethyltransferase MLL5: kmt2e; [histone H3]-lysine9 N-trimethyltransferase SUV39H: 120542706; [histone H3]-lysine9 N-trimethyltransferase EHMT: ehmt2, 120543003; [histone H3]-N6,N6-dimethyl-lysine9 N-methyltransferase: setdb1a (120538027); [histone H3]-lysine4 N-trimethyltransferase SETD1: 120540822; [histone H3]-lysine36 N-trimethyltransferase: setd2; [histone H3]-lysine36 N-dimethyltransferase NSD2: nsd2; [histone H3]-lysine4 N-dimethyltransferase / [histone H3]-lysine27 N-dimethyltransferase: nsd3; [histone H3]-lysine4/36 N-trimethyltransferase SMYD: smyd2a, smyd3, 120532754; [histone H3]-lysine79 N-trimethyltransferase: dot1l; [histone H3]-lysine27 N-trimethyltransferase EZH2: ezh2; [histone H3]-lysine9 N-trimethyltransferase PRDM2: prdm2b; [histone H3]-lysine36 N-dimethyltransferase NSD1: 120542612; [histone H3]-lysine27 N-trimethyltransferase EZH1: ezh1; calmodulin-lysine N-methyltransferase: camkmt; [histone H3]-lysine4 N-trimethyltransferase PRDM7/9: 120536840.
N6,N6,N6-Trimethyl-L-lysine => (3S)-3-Hydroxy-N6,N6,N6-trimethyl-L-lysine. N6,N6,N6-Trimethyl-L-lysine + 2-Oxoglutarate + Oxygen <=> (3S)-3-Hydroxy-N6,N6,N6-trimethyl-L-lysine + Succinate + CO2 (R03451, EC 1.14.11.8). Catalysed by trimethyllysine dioxygenase: tmlhe (120537106).
4-Trimethylammoniobutanal => 4-Trimethylammoniobutanoate. 4-Trimethylammoniobutanal + NAD+ + H2O <=> 4-Trimethylammoniobutanoate + NADH + H+ (R03283, EC 1.2.1.3, 1.2.1.47). Catalysed by aldehyde dehydrogenase (NAD+): 120531570, 120531571, 120540983, aldh16a1 (120541881); aldehyde dehydrogenase family 9 member A1: aldh9a1a.1 (120515228); aldehyde dehydrogenase family 7 member A1: aldh7a1.
4-Trimethylammoniobutanoate => Carnitine. 4-Trimethylammoniobutanoate + 2-Oxoglutarate + Oxygen <=> Carnitine + Succinate + CO2 (R02397, EC 1.14.11.1). Catalysed by gamma-butyrobetaine dioxygenase: bbox1 (120529687).

Modules complete in this genome:
Lysine degradation, lysine => saccharopine => acetoacetyl-CoA (M00032)
